EMBL GEMs Flavobacterium filum DSM 17961: Transport, Inner Membrane
Organism: Flavobacterium filum DSM 17961
73 reactions and 21 genes.
The model file names no subsystems; reactions are grouped by the subsystem or pathway that their identifiers have in BiGG, VMH, KEGG or MetaCyc, so a group may be only a fragment of its pathway.

reaction | equation | compartment | EC | gene rule | PMID
12DGR141tipp: 1,2 diacylglycerol transport via flipping (periplasm to cytoplasm, n-C14:1) | 1,2-Diacyl-sn-glycerol (ditetradec-7-enoyl, n-C14:1) [periplasm] -> 1,2-Diacyl-sn-glycerol (ditetradec-7-enoyl, n-C14:1) [cytosol] | several | - | - | -
12DGR161tipp: 1,2 diacylglycerol transport via flipping (periplasm to cytoplasm, n-C16:1) | 1,2-Diacyl-sn-glycerol (dihexadec-9-enoyl, n-C16:1) [periplasm] -> 1,2-Diacyl-sn-glycerol (dihexadec-9-enoyl, n-C16:1) [cytosol] | several | - | - | -
12DGR181tipp: 1,2 diacylglycerol transport via flipping (periplasm to cytoplasm, n-C18:1) | 1,2-Diacyl-sn-glycerol (dioctadec-11-enoyl, n-C18:1) [periplasm] -> 1,2-Diacyl-sn-glycerol (dioctadec-11-enoyl, n-C18:1) [cytosol] | several | - | - | -
2AGPE141tipp: 2-Acyl-sn-glycero-3-phosphoethanolamine (n-C14:1) transporter via facilitated diffusion (periplasm) | 2-Acyl-sn-glycero-3-phosphoethanolamine (n-C14:1) [periplasm] -> 2-Acyl-sn-glycero-3-phosphoethanolamine (n-C14:1) [cytosol] | several | - | - | -
2AGPG120tipp: 2-Acyl-sn-glycero-3-phosphoglycerol (n-C12:0) transporter via facilitated diffusion (periplasm) | 2-Acyl-sn-glycero-3-phosphoglycerol (n-C12:0) [periplasm] -> 2-Acyl-sn-glycero-3-phosphoglycerol (n-C12:0) [cytosol] | several | - | - | -
2AGPG140tipp: 2-Acyl-sn-glycero-3-phosphoglycerol (n-C14:0) transporter via facilitated diffusion (periplasm) | 2-Acyl-sn-glycero-3-phosphoglycerol (n-C14:0) [periplasm] -> 2-Acyl-sn-glycero-3-phosphoglycerol (n-C14:0) [cytosol] | several | - | - | -
2AGPG141tipp: 2-Acyl-sn-glycero-3-phosphoglycerol (n-C14:1) transporter via facilitated diffusion (periplasm) | 2-Acyl-sn-glycero-3-phosphoglycerol (n-C14:1) [periplasm] -> 2-Acyl-sn-glycero-3-phosphoglycerol (n-C14:1) [cytosol] | several | - | - | -
2AGPG160tipp: 2-Acyl-sn-glycero-3-phosphoglycerol (n-C16:0) transporter via facilitated diffusion (periplasm) | 2-Acyl-sn-glycero-3-phosphoglycerol (n-C16:0) [periplasm] -> 2-Acyl-sn-glycero-3-phosphoglycerol (n-C16:0) [cytosol] | several | - | - | -
2AGPG161tipp: 2-Acyl-sn-glycero-3-phosphoglycerol (n-C16:1) transporter via facilitated diffusion (periplasm) | 2-Acyl-sn-glycero-3-phosphoglycerol (n-C16:1) [periplasm] -> 2-Acyl-sn-glycero-3-phosphoglycerol (n-C16:1) [cytosol] | several | - | - | -
2AGPG180tipp: 2-Acyl-sn-glycero-3-phosphoglycerol (n-C18:0) transporter via facilitated diffusion (periplasm) | 2-Acyl-sn-glycero-3-phosphoglycerol (n-C18:0) [periplasm] -> 2-Acyl-sn-glycero-3-phosphoglycerol (n-C18:0) [cytosol] | several | - | - | -
3MBt2pp: H+/Isovalerate symport (periplasm) | H+ [periplasm] + 3-Methylbutanoic acid [periplasm] -> H+ [cytosol] + 3-Methylbutanoic acid [cytosol] | several | - | WP_026709906.1 | -
3MBt4pp: Na+/Isovalerate symport (periplasm) | Sodium [periplasm] + 3-Methylbutanoic acid [periplasm] -> Sodium [cytosol] + 3-Methylbutanoic acid [cytosol] | several | - | WP_026709906.1 | -
ACt2rpp: Acetate reversible transport via proton symport (periplasm) | Acetate [periplasm] + H+ [periplasm] <-> Acetate [cytosol] + H+ [cytosol] | several | - | WP_026709906.1 | -
ACt4pp: Na+/Acetate symport (periplasm) | Acetate [periplasm] + Sodium [periplasm] <-> Acetate [cytosol] + Sodium [cytosol] | several | - | WP_026709906.1 | -
ASO3t4pp: Arsenite transporter via sodium antiport (periplasm) | Arsenite [cytosol] + Sodium [periplasm] -> Sodium [cytosol] + Arsenite [periplasm] | several | - | WP_026710256.1 | -
ASPt2pp: L-aspartate transport in via proton symport (periplasm) | L-Aspartate [periplasm] + H+ [periplasm] -> L-Aspartate [cytosol] + H+ [cytosol] | several | - | WP_026711295.1 | -
BUTt2rpp: Butyrate transport via proton symport, reversible (periplasm) | Butyrate (n-C4:0) [periplasm] + H+ [periplasm] <-> Butyrate (n-C4:0) [cytosol] + H+ [cytosol] | several | - | WP_026709906.1 | -
BUTt4pp: Butyrate transport via sodium symport (periplasm) | Butyrate (n-C4:0) [periplasm] + Sodium [periplasm] -> Butyrate (n-C4:0) [cytosol] + Sodium [cytosol] | several | - | WP_026709906.1 | -
CGLYabcpp: L-Cysteinylglycine (Cys-Gly) transport via ABC system (periplasm) | ATP [cytosol] + H2O [cytosol] + Cys-Gly [periplasm] -> ADP [cytosol] + Cys-Gly [cytosol] + H+ [cytosol] + Phosphate [cytosol] | several | - | - | -
CO2tpp: CO2 transporter via diffusion (periplasm) | CO2 [periplasm] <-> CO2 [cytosol] | several | - | none (spontaneous) | -
CPGNabcpp: Coprogen transport via ABC system (periplasm) | ATP [cytosol] + H2O [cytosol] + Coprogen [periplasm] -> ADP [cytosol] + Coprogen [cytosol] + H+ [cytosol] + Phosphate [cytosol] | several | - | - | -
FACOAL40It2pp: Fatty-acid--CoA ligase (isobutanoate transport via vectoral Co-A coupling) | ATP [cytosol] + CoA [cytosol] + H+ [periplasm] + Isobutyrate [periplasm] -> AMP [cytosol] + H+ [cytosol] + Diphosphate [cytosol] + Isobutyryl-CoA [cytosol] | several | - | - | -
FE2Gabcpp: Iron (II) transport via ABC system (GTP) (periplasm) | GTP [cytosol] + H2O [cytosol] + Fe2+ [periplasm] -> Fe2+ [cytosol] + GDP [cytosol] + H+ [cytosol] + Phosphate [cytosol] | several | - | WP_026710539.1 | -
FE3Gabcpp: Iron (III) transport via ABC system (GTP) (periplasm) | GTP [cytosol] + H2O [cytosol] + Fe3+ [periplasm] -> Fe3+ [cytosol] + GDP [cytosol] + H+ [cytosol] + Phosphate [cytosol] | several | - | WP_026710539.1 | -
FEENTER2tpp: Enterochelin transport2 via ABC system periplasm | ATP [cytosol] + Enterochelin [cytosol] + H2O [cytosol] -> ADP [cytosol] + H+ [cytosol] + Phosphate [cytosol] + Enterochelin [periplasm] | several | - | WP_026711990.1 | -
G3PGabcpp: Sn-glycerol-3-phosphoglycerol transport via ABC system (periplasm) | ATP [cytosol] + H2O [cytosol] + Glycerophosphoglycerol [periplasm] -> ADP [cytosol] + Glycerophosphoglycerol [cytosol] + H+ [cytosol] + Phosphate [cytosol] | several | - | - | -
GALt2pp: D-galactose transport in via proton symport (periplasm) | D-Galactose [periplasm] + H+ [periplasm] -> D-Galactose [cytosol] + H+ [cytosol] | several | - | - | -
GLCptspp: D-glucose transport via PEP:Pyr PTS (periplasm) | Phosphoenolpyruvate [cytosol] + D-Glucose [periplasm] -> D-Glucose 6-phosphate [cytosol] + Pyruvate [cytosol] | several | - | - | -
PYRt2rpp: Pyruvate reversible transport via proton symport (periplasm) | H+ [periplasm] + Pyruvate [periplasm] <-> H+ [cytosol] + Pyruvate [cytosol] | several | - | WP_026709906.1 | -
GLUt2rpp: L-glutamate transport via proton symport, reversible (periplasm) | L-Glutamate [periplasm] + H+ [periplasm] <-> L-Glutamate [cytosol] + H+ [cytosol] | several | - | WP_026711295.1 | -
GLYCtpp: Glycerol transport via channel (periplasm) | Glycerol [cytosol] <-> Glycerol [periplasm] | several | - | none (spontaneous) | -
H2Otpp: H2O transport via diffusion (periplasm) | H2O [periplasm] <-> H2O [cytosol] | several | - | WP_026710679.1 (can also be spontaneous) | -
HYXNtpp: Hypoxanthine transport (periplasm) | Hypoxanthine [periplasm] <-> Hypoxanthine [cytosol] | several | - | - | -
INOSTt4pp: Na+/myo-inositol symporter (periplasm) | Myo-Inositol [periplasm] + Sodium [periplasm] -> Myo-Inositol [cytosol] + Sodium [cytosol] | several | - | WP_026711899.1 | -
K2L4Aabcpp: KDO(2)-lipid IV A transport via ABC system (periplasm) | ATP [cytosol] + H2O [cytosol] + KDO(2)-lipid IV(A) [cytosol] -> ADP [cytosol] + H+ [cytosol] + Phosphate [cytosol] + KDO(2)-lipid IV(A) [periplasm] | several | - | WP_026710504.1 or WP_026710927.1 | -
LALADGLUtpp: L-alanyl-D-glutamate transport in via proton symport (periplasm) | L-alanine-D-glutamate [periplasm] + H+ [periplasm] -> L-alanine-D-glutamate [cytosol] + H+ [cytosol] | several | - | WP_026711085.1 | -
LYSt3pp: L-lysine transport out via proton antiport (cytoplasm to periplasm) | L-Lysine [cytosol] + H+ [periplasm] -> H+ [cytosol] + L-Lysine [periplasm] | several | - | WP_026711327.1 | -
MEOHtrpp: Methanol reversible transport via diffusion (periplasm) | Methanol [periplasm] <-> Methanol [cytosol] | several | - | none (spontaneous) | -
NH4t4pp: Ammonium transport out via K+ antiport (periplasm) | Potassium [cytosol] + Ammonium [periplasm] -> Ammonium [cytosol] + Potassium [periplasm] | several | - | WP_026709736.1 | -
ORNabcpp: Ornithine transport via ABC system (periplasm) | ATP [cytosol] + H2O [cytosol] + Ornithine [periplasm] -> ADP [cytosol] + H+ [cytosol] + Ornithine [cytosol] + Phosphate [cytosol] | several | 3.6.3.21 | - | -
OXFOt4pp: Oxalate:Formate antiporter (periplasm) | Formate [cytosol] + Oxalate [periplasm] <-> Oxalate [cytosol] + Formate [periplasm] | several | - | - | -
PA141abcpp: Phosphatidate transport via ABC system (n-C14:1, periplasm) | ATP [cytosol] + H2O [cytosol] + 1,2-ditetradec-7-enoyl-sn-glycerol 3-phosphate [cytosol] -> ADP [cytosol] + H+ [cytosol] + Phosphate [cytosol] + 1,2-ditetradec-7-enoyl-sn-glycerol 3-phosphate [periplasm] | several | - | WP_026710504.1 or WP_026710927.1 | -
PA161abcpp: Phosphatidate transport via ABC system (n-C16:1, periplasm) | ATP [cytosol] + H2O [cytosol] + 1,2-dihexadec-9-enoyl-sn-glycerol 3-phosphate [cytosol] -> ADP [cytosol] + H+ [cytosol] + Phosphate [cytosol] + 1,2-dihexadec-9-enoyl-sn-glycerol 3-phosphate [periplasm] | several | - | WP_026710504.1 or WP_026710927.1 | -
PA181abcpp: Phosphatidate transport via ABC system (n-C18:1, periplasm) | ATP [cytosol] + H2O [cytosol] + 1,2-dioctadec-11-enoyl-sn-glycerol 3-phosphate [cytosol] -> ADP [cytosol] + H+ [cytosol] + Phosphate [cytosol] + 1,2-dioctadec-11-enoyl-sn-glycerol 3-phosphate [periplasm] | several | - | WP_026710504.1 or WP_026710927.1 | -
PE120abcpp: Phosphatidylethanolamine transport via ABC system (n-C12:0, periplasm) | ATP [cytosol] + H2O [cytosol] + Phosphatidylethanolamine (didodecanoyl, n-C12:0) [cytosol] -> ADP [cytosol] + H+ [cytosol] + Phosphate [cytosol] + Phosphatidylethanolamine (didodecanoyl, n-C12:0) [periplasm] | several | - | WP_026709856.1 or WP_026710504.1 or WP_026710927.1 | -
PE140abcpp: Phosphatidylethanolamine transport via ABC system (n-C14:0, periplasm) | ATP [cytosol] + H2O [cytosol] + Phosphatidylethanolamine (ditetradecanoyl, n-C14:0) [cytosol] -> ADP [cytosol] + H+ [cytosol] + Phosphate [cytosol] + Phosphatidylethanolamine (ditetradecanoyl, n-C14:0) [periplasm] | several | - | WP_026710504.1 or WP_026710927.1 | -
PE141abcpp: Phosphatidylethanolamine transport via ABC system (n-C14:1, periplasm) | ATP [cytosol] + H2O [cytosol] + Phosphatidylethanolamine (ditetradec-7-enoyl, n-C14:1) [cytosol] -> ADP [cytosol] + H+ [cytosol] + Phosphate [cytosol] + Phosphatidylethanolamine (ditetradec-7-enoyl, n-C14:1) [periplasm] | several | - | WP_026710504.1 or WP_026710927.1 | -
PE160abcpp: Phosphatidylethanolamine transport via ABC system (n-C16:0, periplasm) | ATP [cytosol] + H2O [cytosol] + Phosphatidylethanolamine (dihexadecanoyl, n-C16:0) [cytosol] -> ADP [cytosol] + H+ [cytosol] + Phosphate [cytosol] + Phosphatidylethanolamine (dihexadecanoyl, n-C16:0) [periplasm] | several | - | WP_026709856.1 or WP_026710504.1 or WP_026710927.1 | -
PE161abcpp: Phosphatidylethanolamine transport via ABC system (n-C16:1, periplasm) | ATP [cytosol] + H2O [cytosol] + Phosphatidylethanolamine (dihexadec-9enoyl, n-C16:1) [cytosol] -> ADP [cytosol] + H+ [cytosol] + Phosphate [cytosol] + Phosphatidylethanolamine (dihexadec-9enoyl, n-C16:1) [periplasm] | several | - | WP_026709856.1 or WP_026710504.1 or WP_026710927.1 | -
PE180abcpp: Phosphatidylethanolamine transport via ABC system (n-C18:0, periplasm) | ATP [cytosol] + H2O [cytosol] + Phosphatidylethanolamine (dioctadecanoyl, n-C18:0) [cytosol] -> ADP [cytosol] + H+ [cytosol] + Phosphate [cytosol] + Phosphatidylethanolamine (dioctadecanoyl, n-C18:0) [periplasm] | several | - | WP_026709856.1 or WP_026710504.1 or WP_026710927.1 | -
PE181abcpp: Phosphatidylethanolamine transport via ABC system (n-C18:1, periplasm) | ATP [cytosol] + H2O [cytosol] + Phosphatidylethanolamine (dioctadec-11-enoyl, n-C18:1) [cytosol] -> ADP [cytosol] + H+ [cytosol] + Phosphate [cytosol] + Phosphatidylethanolamine (dioctadec-11-enoyl, n-C18:1) [periplasm] | several | - | WP_026709856.1 or WP_026710504.1 or WP_026710927.1 | -
PG120abcpp: Phosphatidylglycerol transport via ABC system (n-C12:0, periplasm) | ATP [cytosol] + H2O [cytosol] + Phosphatidylglycerol (didodecanoyl, n-C12:0) [cytosol] -> ADP [cytosol] + H+ [cytosol] + Phosphate [cytosol] + Phosphatidylglycerol (didodecanoyl, n-C12:0) [periplasm] | several | - | WP_026710504.1 or WP_026710927.1 | -
PG140abcpp: Phosphatidylglycerol transport via ABC system (n-C14:0, periplasm) | ATP [cytosol] + H2O [cytosol] + Phosphatidylglycerol (ditetradecanoyl, n-C14:0) [cytosol] -> ADP [cytosol] + H+ [cytosol] + Phosphate [cytosol] + Phosphatidylglycerol (ditetradecanoyl, n-C14:0) [periplasm] | several | - | WP_026710504.1 or WP_026710927.1 | -
PG141abcpp: Phosphatidylglycerol transport via ABC system (n-C14:1, periplasm) | ATP [cytosol] + H2O [cytosol] + Phosphatidylglycerol (ditetradec-7-enoyl, n-C14:1) [cytosol] -> ADP [cytosol] + H+ [cytosol] + Phosphate [cytosol] + Phosphatidylglycerol (ditetradec-7-enoyl, n-C14:1) [periplasm] | several | - | WP_026710504.1 or WP_026710927.1 | -
PG160abcpp: Phosphatidylglycerol transport via ABC system (n-C16:0, periplasm) | ATP [cytosol] + H2O [cytosol] + Phosphatidylglycerol (dihexadecanoyl, n-C16:0) [cytosol] -> ADP [cytosol] + H+ [cytosol] + Phosphate [cytosol] + Phosphatidylglycerol (dihexadecanoyl, n-C16:0) [periplasm] | several | - | WP_026710504.1 or WP_026710927.1 | -
PG161abcpp: Phosphatidylglycerol transport via ABC system (n-C16:1, periplasm) | ATP [cytosol] + H2O [cytosol] + Phosphatidylglycerol (dihexadec-9-enoyl, n-C16:1) [cytosol] -> ADP [cytosol] + H+ [cytosol] + Phosphate [cytosol] + Phosphatidylglycerol (dihexadec-9-enoyl, n-C16:1) [periplasm] | several | - | WP_026710504.1 or WP_026710927.1 | -
PG180abcpp: Phosphatidylglycerol transport via ABC system (n-C18:0, periplasm) | ATP [cytosol] + H2O [cytosol] + Phosphatidylglycerol (dioctadecanoyl, n-C18:0) [cytosol] -> ADP [cytosol] + H+ [cytosol] + Phosphate [cytosol] + Phosphatidylglycerol (dioctadecanoyl, n-C18:0) [periplasm] | several | - | WP_026710504.1 or WP_026710927.1 | -
PGP161abcpp: Phosphatidylglycerophosphate transport via ABC system (n-C16:1, periplasm) | ATP [cytosol] + H2O [cytosol] + Phosphatidylglycerophosphate (dihexadec-9-enoyl, n-C16:1) [cytosol] -> ADP [cytosol] + H+ [cytosol] + Phosphate [cytosol] + Phosphatidylglycerophosphate (dihexadec-9-enoyl, n-C16:1) [periplasm] | several | - | WP_026709856.1 or WP_026710504.1 or WP_026710927.1 | -
PGP181abcpp: Phosphatidylglycerophosphate transport via ABC system (n-C18:1, periplasm) | ATP [cytosol] + H2O [cytosol] + Phosphatidylglycerophosphate (dioctadec-11-enoyl, n-C18:1) [cytosol] -> ADP [cytosol] + H+ [cytosol] + Phosphate [cytosol] + Phosphatidylglycerophosphate (dioctadec-11-enoyl, n-C18:1) [periplasm] | several | - | WP_026709856.1 or WP_026710504.1 or WP_026710927.1 | -
PPA_1pp: Inorganic diphosphatase (one proton translocation) (periplasm) | H2O [cytosol] + Diphosphate [cytosol] -> 2 Phosphate [cytosol] + H+ [periplasm] | several | 3.6.1.1 | WP_026711029.1 | -
PPAt2pp: H+/Propionate symporter (periplasm) | H+ [periplasm] + Propionate (n-C3:0) [periplasm] -> H+ [cytosol] + Propionate (n-C3:0) [cytosol] | several | - | WP_026709906.1 | -
PPAt4pp: Na+/Propionate symporter (periplasm) | Sodium [periplasm] + Propionate (n-C3:0) [periplasm] -> Sodium [cytosol] + Propionate (n-C3:0) [cytosol] | several | - | WP_026709906.1 | -
PROGLYabcpp: L-Prolinylglycine (Pro-Gly) transport via ABC system (periplasm) | ATP [cytosol] + H2O [cytosol] + L-Prolinylglycine [periplasm] -> ADP [cytosol] + H+ [cytosol] + Phosphate [cytosol] + L-Prolinylglycine [cytosol] | several | - | - | -
PYRt4pp: Pyruvate transport via sodium symport | Sodium [periplasm] + Pyruvate [periplasm] -> Sodium [cytosol] + Pyruvate [cytosol] | several | - | WP_026709906.1 | -
SALCHS4abcpp: Salmochelin S4 transport via ABC system periplasm | ATP [cytosol] + H2O [cytosol] + Salmochelin-S4 [cytosol] -> ADP [cytosol] + H+ [cytosol] + Phosphate [cytosol] + Salmochelin-S4 [periplasm] | several | - | WP_026711990.1 | -
ASO4rt2rpp: Arsenate reversible transport via symport (periplasm) | H+ [periplasm] + Arsenate [periplasm] <-> Arsenate [cytosol] + H+ [cytosol] | several | - | - | -
ASO4t4pp: Arsenate transporter via sodium antiport (periplasm) | Arsenate [cytosol] + Sodium [periplasm] -> Sodium [cytosol] + Arsenate [periplasm] | several | - | WP_026710256.1 | -
CYSabcpp: L-cysteine uptake via ABC system (periplasm) | ATP [cytosol] + H2O [cytosol] + L-Cysteine [periplasm] -> ADP [cytosol] + L-Cysteine [cytosol] + H+ [cytosol] + Phosphate [cytosol] | several | 3.6.3.21 | - | -
CYStpp: L-cysteine export via facilitated transport | L-Cysteine [cytosol] -> L-Cysteine [periplasm] | several | - | WP_026711135.1 | -
DARBt2rpp: D-arabinose transport via proton symport (periplasm) | H+ [periplasm] + D Arabinose [periplasm] -> H+ [cytosol] + D Arabinose [cytosol] | several | - | - | -
DARBt3ipp: D-arabinose transport via proton antiport (periplasm) | H+ [periplasm] + D Arabinose [cytosol] -> H+ [cytosol] + D Arabinose [periplasm] | several | - | WP_026711163.1 | -
INDOLEt2pp: Indole transport via proton symport, irreversible (periplasm) | H+ [cytosol] + Indole [cytosol] -> H+ [periplasm] + Indole [periplasm] | several | - | WP_026711202.1 or (WP_026711900.1 and WP_026711901.1) or (WP_026711900.1 and WP_026712184.1) or (WP_026711900.1 and WP_026711901.1 and WP_026712182.1) or (WP_026711900.1 and WP_026712182.1 and WP_026712184.1) | -
INDOLEt2rpp: Indole transport via proton symport, reversible (periplasm) | H+ [periplasm] + Indole [periplasm] <-> H+ [cytosol] + Indole [cytosol] | several | - | - | -